L-glutamate biosynthesis via GLT pathway in Colletotrichum simmondsii

Class: Amino-acid biosynthesis. Proteins placed by automatic annotation (unreviewed entries).

Sub-pathway: L-glutamate from 2-oxoglutarate and L-glutamine (NAD(+) route)
Step 1 of 1: glutamate synthase (NADH) (EC 1.4.1.14). Genes: CSIM01_07651 (A0A135SBD6)
  2 L-glutamate + NAD(+) = L-glutamine + 2-oxoglutarate + NADH + H(+) [RHEA:13753]
